Organism: Tripterygium wilfordii
Source: MapMan bin assignment (PLAZA 5.0)

Genes assigned to this bin (1):
- TWI23G0617

MapMan bin: Coenzyme metabolism > coenzyme A biosynthesis > pantothenate biosynthesis > ketopantoate hydroxymethyltransferase
Identifier: 7.4.1.1
Parent bin: Coenzyme metabolism > coenzyme A biosynthesis > pantothenate biosynthesis
